Organism: Ruminococcus bovis. Proteins placed by automatic annotation (unreviewed entries).

Other members. Genes: E5Z56_05020 (A0A4P8XXJ0)

Pathway: L-methionine biosynthesis via salvage pathway (amino-acid biosynthesis) in Ruminococcus bovis.
